Fatty acids biosynthesis in Superficieibacter HKU1

Genome GCF_029319185.1 (Gammaproteobacteria); 14 of 15 orthologous groups present.

- AccA, Acetyl-CoA carboxylase alpha subunit (COG0825; EC 6.4.1.2): P0H77_RS05125 (WP_276163864.1, 319 aa)
  hydrogencarbonate + acetyl-CoA + ATP = malonyl-CoA + ADP + phosphate + H(+)
- AccB, Biotin carboxyl carrier protein (COG0511): P0H77_RS02730 (WP_176920153.1, 156 aa)
- AccC, Biotin carboxylase (COG0439; EC 6.3.4.14): P0H77_RS02725 (WP_176920154.1, 449 aa)
  N(6)-biotinyl-L-lysyl-[protein] + hydrogencarbonate + ATP = N(6)-carboxybiotinyl-L-lysyl-[protein] + ADP + phosphate + H(+)
- AccD, Acetyl-CoA carboxylase beta subunit (COG0777; EC 6.4.1.2): P0H77_RS02275 (WP_276163420.1, 277 aa), P0H77_RS15050 (WP_276157643.1, 304 aa)
  hydrogencarbonate + acetyl-CoA + ATP = malonyl-CoA + ADP + phosphate + H(+)
- FabD, Malonyl CoA-acyl carrier protein transacylase (COG0331; EC 2.3.1.39): P0H77_RS02295 (WP_276163423.1, 300 aa), P0H77_RS09445 (WP_276164620.1, 309 aa)
  holo-[ACP] + malonyl-CoA = malonyl-[ACP] + CoA
- FabH, 3-oxoacyl-[acyl-carrier-protein] synthase III (COG0332; EC 2.3.1.41;EC 2.3.1.180): P0H77_RS09440 (WP_276164619.1, 317 aa), P0H77_RS12190 (WP_276157176.1, 335 aa)
  a fatty acyl-[ACP] + malonyl-[ACP] + H(+) = a 3-oxoacyl-[ACP] + holo-[ACP] + CO2; malonyl-[ACP] + acetyl-CoA + H(+) = 3-oxobutanoyl-[ACP] + CO2 + CoA
- FabG, 3-oxoacyl-[acyl-carrier-protein] reductase (COG1028; EC 1.1.1.100): P0H77_RS01395 (WP_276161395.1, 252 aa), P0H77_RS01495 (WP_276161487.1, 269 aa), P0H77_RS01535 (WP_276161537.1, 264 aa), P0H77_RS07090 (WP_276164199.1, 251 aa), P0H77_RS09450 (WP_276164621.1, 244 aa), P0H77_RS10070 (WP_276164759.1, 253 aa), P0H77_RS12580 (WP_276157240.1, 237 aa), P0H77_RS14335 (WP_276157526.1, 256 aa), P0H77_RS16815 (WP_276158444.1, 259 aa), P0H77_RS17530 (WP_276158565.1, 253 aa), P0H77_RS17800 (WP_276158613.1, 247 aa), P0H77_RS18855 (WP_276158740.1, 297 aa), P0H77_RS18905 (WP_276158750.1, 298 aa), P0H77_RS19380 (WP_276158839.1, 244 aa), P0H77_RS20810 (WP_276159072.1, 254 aa), P0H77_RS22800 (WP_276160260.1, 273 aa)
  a (3R)-hydroxyacyl-[ACP] + NADP(+) = a 3-oxoacyl-[ACP] + NADPH + H(+)
- FabA, 3-hydroxymyristoyl/3-hydroxydecanoyl-[acyl carrier protein] dehydratase (COG0764; EC 4.2.1.59): P0H77_RS08835 (WP_276164520.1, 172 aa)
  a (3R)-hydroxyacyl-[ACP] = a (2E)-enoyl-[ACP] + H2O
- FabI, Enoyl-[acyl-carrier-protein] reductase (COG0623; EC 1.3.1.9): P0H77_RS10170 (WP_276164777.1, 262 aa)
  a 2,3-saturated acyl-[ACP] + NAD(+) = a (2E)-enoyl-[ACP] + NADH + H(+)
- FabB, 3-oxoacyl-[acyl-carrier-protein] synthase (COG0304; EC 2.3.1.41): P0H77_RS09460 (WP_276164654.1, 413 aa), P0H77_RS15115 (WP_276157656.1, 406 aa)
  a fatty acyl-[ACP] + malonyl-[ACP] + H(+) = a 3-oxoacyl-[ACP] + holo-[ACP] + CO2
- PaaJ, Acetyl-CoA acetyltransferase (COG0183; EC 2.3.1.9): P0H77_RS15170 (WP_276157666.1, 436 aa), P0H77_RS17540 (WP_276165171.1, 393 aa), P0H77_RS21680 (WP_194208611.1, 387 aa)
  2 acetyl-CoA = acetoacetyl-CoA + CoA
- FadB, 3-hydroxyacyl-CoA dehydrogenase (COG1250; EC 1.1.1.35): P0H77_RS15165 (WP_276157665.1, 721 aa), P0H77_RS21675 (WP_276159205.1, 729 aa)
  a (3S)-3-hydroxyacyl-CoA + NAD(+) = a 3-oxoacyl-CoA + NADH + H(+)
- CaiD, Enoyl-CoA hydratase/carnithine racemase (COG1024; EC 4.2.1.17;EC 4.2.1.149): P0H77_RS15165 (WP_276157665.1, 721 aa), P0H77_RS21675 (WP_276159205.1, 729 aa)
  (1) a 4-saturated-(3S)-3-hydroxyacyl-CoA = a (3E)-enoyl-CoA + H2O. (2) a (3S)-3-hydroxyacyl-CoA = a (2E)-enoyl-CoA + H2O; (R)-carnitinyl-CoA = crotonobetainyl-CoA + H2O
- CaiA, Acyl-CoA dehydrogenase (COG1960; EC 1.3.99.-): P0H77_RS05520 (WP_276163921.1, 815 aa), P0H77_RS20510 (WP_276159025.1, 540 aa)
Not found in this genome: AcpP (COG0236)
